EMBL GEMs Methylobacterium gossipiicola Gh 105: Glycine, serine and threonine metabolism
Organism: Methylobacterium gossipiicola Gh 105
3 reactions and 2 genes.
The model file names no subsystems; reactions are grouped by the subsystem or pathway that their identifiers have in BiGG, VMH, KEGG or MetaCyc, so a group may be only a fragment of its pathway.

reaction | equation | compartment | EC | gene rule | PMID
Betaine-aldehyde dehydrogenase | Betaine aldehyde + H2O + NAD+ -> Glycine betaine + 2 H+ + NADH | cytosol | 1.2.1.8 | - | -
Glycine-cleavage complex | Glycine + H+ + Lipoylprotein -> CO2 + S Aminomethyldihydrolipoylprotein | cytosol | 1.4.4.2 | WP_091974153.1 | -
SER AL | L-Serine -> H+ + Pyruvate + Ammonia | cytosol | 4.3.1.19 | WP_091968273.1 | -

Genes: WP_091974153.1, WP_091968273.1